Glycine, serine and threonine metabolism - Aeromonas caviae
KEGG pathway acav00260
Organism: Aeromonas caviae (Prokaryotes > Bacteria > other Gammaproteobacteria > Aeromonas)
Projected from a reference pathway through KEGG orthologs, so not all of it need apply to this organism.
Only part of this genome's gene assignments is listed here.
Class: Metabolism > Amino acid metabolism

Serine is derived from 3-phospho-D-glycerate, an intermediate of glycolysis, and glycine is derived from serine. Threonine is an essential amino acid, which animals cannot synthesize. In bacteria and plants, threonine is derived from aspartate.

## Threonine biosynthesis, aspartate => homoserine => threonine (module M00018, complete in this genome)
(1) L-Aspartate => 4-Phospho-L-aspartate. ATP + L-Aspartate <=> ADP + 4-Phospho-L-aspartate (R00480, EC 2.7.2.4). Catalysed by bifunctional aspartokinase / homoserine dehydrogenase 1: VI35_14605; bifunctional aspartokinase / homoserine dehydrogenase 2: VI35_02950.
(2) 4-Phospho-L-aspartate => L-Aspartate 4-semialdehyde. L-Aspartate 4-semialdehyde + Orthophosphate + NADP+ <=> 4-Phospho-L-aspartate + NADPH + H+ (R02291, EC 1.2.1.11). Catalysed by aspartate-semialdehyde dehydrogenase: asd (VI35_09565), VI35_12800.
(3) L-Aspartate 4-semialdehyde <=> L-Homoserine. L-Homoserine + NAD+ <=> L-Aspartate 4-semialdehyde + NADH + H+ (R01773, EC 1.1.1.3). Catalysed by bifunctional aspartokinase / homoserine dehydrogenase 1: VI35_14605; bifunctional aspartokinase / homoserine dehydrogenase 2: VI35_02950. Alternatively: L-Homoserine + NADP+ <=> L-Aspartate 4-semialdehyde + NADPH + H+ (R01775, EC 1.1.1.3). Catalysed by bifunctional aspartokinase / homoserine dehydrogenase 1: VI35_14605; bifunctional aspartokinase / homoserine dehydrogenase 2: VI35_02950.
(4) L-Homoserine => O-Phospho-L-homoserine. ATP + L-Homoserine <=> ADP + O-Phospho-L-homoserine (R01771, EC 2.7.1.39). Catalysed by homoserine kinase: VI35_14600.
(5) O-Phospho-L-homoserine => L-Threonine. O-Phospho-L-homoserine + H2O <=> L-Threonine + Orthophosphate (R01466, EC 4.2.3.1). Catalysed by threonine synthase: VI35_03130, VI35_14595.

## Serine biosynthesis, glycerate-3P => serine (module M00020, partly present)
(1) 3-Phospho-D-glycerate <=> 3-Phosphonooxypyruvate. 3-Phospho-D-glycerate + NAD+ <=> 3-Phosphonooxypyruvate + NADH + H+ (R01513, EC 1.1.1.95). Catalysed by D-3-phosphoglycerate dehydrogenase / 2-oxoglutarate reductase: VI35_13140.
(2) 3-Phosphonooxypyruvate <=> O-Phospho-L-serine. Reaction R04173.
(3) O-Phospho-L-serine => L-Serine. O-Phospho-L-serine + H2O <=> L-Serine + Orthophosphate (R00582, EC 3.1.3.3). Catalysed by phosphoserine phosphatase: serB (VI35_18300).

## Glycine cleavage system (module M00621, partly present)
(1) Glycine + Lipoylprotein => [Protein]-S8-aminomethyldihydrolipoyllysine + CO2. Reaction R03425.
(2) [Protein]-S8-aminomethyldihydrolipoyllysine + Tetrahydrofolate <=> Dihydrolipoylprotein + 5,10-Methylenetetrahydrofolate + Ammonia (R04125, EC 2.1.2.10). Catalysed by glycine cleavage system T protein (aminomethyltransferase): gcvT (VI35_12465).
(3) Dihydrolipoylprotein => Lipoylprotein. Dihydrolipoylprotein + NAD+ <=> Lipoylprotein + NADH + H+ (R03815, EC 1.8.1.4). Catalysed by dihydrolipoyl dehydrogenase: lpdA (VI35_02370).
(4) From the substrate of step 2: Glycine + Tetrahydrofolate => Ammonia + 5,10-Methylenetetrahydrofolate. Glycine + Tetrahydrofolate + NAD+ <=> 5,10-Methylenetetrahydrofolate + Ammonia + CO2 + NADH + H+ (R01221, EC 1.4.1.27). Catalysed by dihydrolipoyl dehydrogenase: lpdA; glycine cleavage system T protein (aminomethyltransferase): gcvT; glycine cleavage system H protein: gcvH (VI35_12460).

## Further reactions
  Glycine <=> L-Serine. 5,10-Methylenetetrahydrofolate + Glycine + H2O <=> Tetrahydrofolate + L-Serine (R00945, EC 2.1.2.1). Catalysed by glycine hydroxymethyltransferase: glyA (VI35_04730).
  Glycine <=> L-2-Amino-3-oxobutanoic acid. Acetyl-CoA + Glycine <=> CoA + L-2-Amino-3-oxobutanoic acid (R00371, EC 2.3.1.29). Catalysed by glycine C-acetyltransferase: VI35_20590.
  Glycine <=> L-Allothreonine. L-Allothreonine <=> Glycine + Acetaldehyde (R06171, EC 4.1.2.49). Catalysed by L-allo-threonine aldolase: VI35_12120.
  L-Allothreonine => L-2-Amino-3-oxobutanoic acid. L-Allothreonine + NADP+ <=> L-2-Amino-3-oxobutanoic acid + NADPH + H+ (R10851, EC 1.1.1.381). Catalysed by 3-hydroxy acid dehydrogenase / malonic semialdehyde reductase: VI35_18965.
  L-Threonine => L-2-Amino-3-oxobutanoic acid. L-Threonine + NAD+ <=> L-2-Amino-3-oxobutanoic acid + NADH + H+ (R01465, EC 1.1.1.103). Catalysed by threonine 3-dehydrogenase: VI35_20595.
  L-Serine <=> D-Serine (R00589, EC 5.1.1.10). Catalysed by amino-acid racemase: VI35_17105; amino-acid racemase: alr (VI35_07685).
  L-Serine => L-Tryptophan. L-Serine + Indoleglycerol phosphate <=> L-Tryptophan + D-Glyceraldehyde 3-phosphate + H2O (R02722, EC 4.2.1.20). Catalysed by tryptophan synthase alpha chain: VI35_14050; tryptophan synthase beta chain: trpB (VI35_14045).
  D-Glycerate <=> Hydroxypyruvate. D-Glycerate + NAD+ <=> Hydroxypyruvate + NADH + H+ (R01388, EC 1.1.1.29). Catalysed by glycerate dehydrogenase: VI35_05175.
  D-Glycerate => 2-Phospho-D-glycerate. D-Glycerate + ATP <=> 2-Phospho-D-glycerate + ADP (R08572, EC 2.7.1.165). Catalysed by glycerate 2-kinase: VI35_18080.
  2-Phospho-D-glycerate <=> 3-Phospho-D-glycerate (R01518, EC 5.4.2.12). Catalysed by 2,3-bisphosphoglycerate-independent phosphoglycerate mutase: VI35_19965.

## Modules complete in this genome
  Threonine biosynthesis, aspartate => homoserine => threonine (M00018)
